FAD biosynthesis in Minwuia thermotolerans

Class: Cofactor biosynthesis. Proteins placed by automatic annotation (unreviewed entries).

Sub-pathway: FAD from FMN
Step 1 of 1: FAD synthase (EC 2.7.7.2); riboflavin kinase (EC 2.7.1.26). Genes: CVT23_20170 (A0A2M9FWE7)
  FMN + ATP + H(+) = FAD + diphosphate [RHEA:17237]
  riboflavin + ATP = FMN + ADP + H(+) [RHEA:14357]
